Nicotinate and nicotinamide metabolism - Mannheimia pernigra 17CN0883
KEGG pathway mpeg00760
Organism: Mannheimia pernigra 17CN0883 (Prokaryotes > Bacteria > other Gammaproteobacteria > Mannheimia)
Derived from the reference map by orthology, which does not show that the pathway is active here.
Class: Metabolism > Metabolism of cofactors and vitamins

[Reactions]
* Nicotinate D-ribonucleotide <=> Deamino-NAD+. ATP + Nicotinate D-ribonucleotide <=> Diphosphate + Deamino-NAD+ (R03005, EC 2.7.7.1). Catalysed by HTH-type transcriptional regulator, transcriptional repressor of NAD biosynthesis genes: nadR (HV560_00315).
* Nicotinate D-ribonucleotide => Nicotinate D-ribonucleoside. Nicotinate D-ribonucleotide + H2O <=> Nicotinate D-ribonucleoside + Orthophosphate (R03346, EC 3.1.3.5). Catalysed by 5'/3'-nucleotidase: surE (HV560_03685); 5'-nucleotidase / UDP-sugar diphosphatase: HV560_07210.
* Nicotinate D-ribonucleoside <=> Nicotinate. Nicotinate D-ribonucleoside + Orthophosphate <=> Nicotinate + alpha-D-Ribose 1-phosphate + H+ (R02295, EC 2.4.2.1). Catalysed by purine-nucleoside phosphorylase: deoD (HV560_09790).
* Deamino-NAD+ => Nicotinate D-ribonucleotide. Deamino-NAD+ + H2O <=> AMP + Nicotinate D-ribonucleotide (R03004, EC 3.6.1.22, 3.6.1.9). Catalysed by NAD+ diphosphatase: nudC (HV560_04630); nucleoside triphosphate diphosphatase: mazG (HV560_08035).
* NAD+ => Nicotinamide D-ribonucleotide. NAD+ + H2O <=> AMP + Nicotinamide D-ribonucleotide (R00103, EC 3.6.1.22, 3.6.1.9). Catalysed by NAD+ diphosphatase: nudC; nucleoside triphosphate diphosphatase: mazG.
* Nicotinamide D-ribonucleotide <=> NAD+. ATP + Nicotinamide D-ribonucleotide <=> Diphosphate + NAD+ (R00137, EC 2.7.7.1). Catalysed by HTH-type transcriptional regulator, transcriptional repressor of NAD biosynthesis genes: nadR.
* NAD+ => NADP+. ATP + NAD+ <=> ADP + NADP+ (R00104, EC 2.7.1.23). Catalysed by NAD+ kinase: HV560_05135.
* NAD+ => Nicotinamide. NAD+ + Histone N6-acetyl-L-lysine + H2O <=> Nicotinamide + Histone-L-lysine + O-Acetyl-ADP-ribose + H+ (R10633, EC 2.3.1.286). Catalysed by NAD-dependent protein deacetylase/lipoamidase: cobB (HV560_06365).
* NAD+ => Nicotinamide. NAD+ + Protein N6-acetyl-L-lysine + H2O <=> Nicotinamide + Protein lysine + O-Acetyl-ADP-ribose + H+ (R10634, EC 2.3.1.286). Catalysed by NAD-dependent protein deacetylase/lipoamidase: cobB.
* NAD+ <=> NADP+. NADPH + NAD+ + H+ <=> NADP+ + NADH + H+ (R13176, EC 7.1.1.1). Catalysed by proton-translocating NAD(P)+ transhydrogenase subunit alpha: pntA (HV560_08700); proton-translocating NAD(P)+ transhydrogenase subunit beta: pntB (HV560_08695).
* Nicotinamide D-ribonucleotide <=> Nicotinamide. Nicotinamide D-ribonucleotide + Diphosphate <=> Nicotinamide + 5-Phospho-alpha-D-ribose 1-diphosphate (R01271, EC 2.4.2.12). Catalysed by nicotinamide phosphoribosyltransferase: HV560_07575.
* Nicotinamide D-ribonucleotide => Nicotinamide-beta-riboside. Nicotinamide D-ribonucleotide + H2O <=> Nicotinamide-beta-riboside + Orthophosphate (R02323, EC 3.1.3.5). Catalysed by 5'/3'-nucleotidase: surE; 5'-nucleotidase / UDP-sugar diphosphatase: HV560_07210.
* Nicotinamide-beta-riboside <=> Nicotinamide. Nicotinamide-beta-riboside + Orthophosphate <=> Nicotinamide + alpha-D-Ribose 1-phosphate (R02294, EC 2.4.2.1). Catalysed by purine-nucleoside phosphorylase: deoD.
* Nicotinamide-beta-riboside => Nicotinamide D-ribonucleotide. ATP + Nicotinamide-beta-riboside <=> ADP + Nicotinamide D-ribonucleotide (R02324, EC 2.7.1.22). Catalysed by HTH-type transcriptional regulator, transcriptional repressor of NAD biosynthesis genes: nadR.
